Pathway: Porphyrin metabolism - Thauera chlorobenzoica
KEGG pathway tcl00860
Organism: Thauera chlorobenzoica (Prokaryotes > Bacteria > Betaproteobacteria > Thauera)
The steps and any description are KEGG's general ones. This genome's genes are matched to them by orthology.
Class: Metabolism > Metabolism of cofactors and vitamins

Porphyrins are a group of chemical compounds with the backbone ring structure consisting of four linked pyrrole units. Metal complexes of porphyrins, as well as those of corrinoids with the one-carbon shorter ring structure, play important biological roles. They include iron-containing heme, magnesium-containing chlorophyll, nickel-containing coenzyme F430 and cobalt-containing cobamide (such as vitamin B12 coenzyme) as shown in this map.

Heme biosynthesis, plants and bacteria, glutamate => heme (module M00121, complete in this genome)
1) L-Glutamate => L-Glutamyl-tRNA(Glu). tRNA(Glu) + L-Glutamate + ATP <=> L-Glutamyl-tRNA(Glu) + Diphosphate + AMP (R05578, EC 6.1.1.17). Catalysed by glutamyl-tRNA synthetase: Tchl_2229.
2) L-Glutamyl-tRNA(Glu) => (S)-4-Amino-5-oxopentanoate. L-Glutamyl-tRNA(Glu) + NADPH + H+ <=> (S)-4-Amino-5-oxopentanoate + tRNA(Glu) + NADP+ (R04109, EC 1.2.1.70). Catalysed by glutamyl-tRNA reductase: Tchl_1021.
3) (S)-4-Amino-5-oxopentanoate => 5-Aminolevulinate. 5-Aminolevulinate <=> (S)-4-Amino-5-oxopentanoate (R02272, EC 5.4.3.8). Catalysed by glutamate-1-semialdehyde 2,1-aminomutase: Tchl_0507.
4) 5-Aminolevulinate => Porphobilinogen. 2 5-Aminolevulinate <=> Porphobilinogen + 2 H2O (R00036, EC 4.2.1.24). Catalysed by porphobilinogen synthase: Tchl_3327.
5) Porphobilinogen => Hydroxymethylbilane. 4 Porphobilinogen + H2O <=> Hydroxymethylbilane + 4 Ammonia (R00084, EC 2.5.1.61). Catalysed by hydroxymethylbilane synthase: Tchl_1830.
6) Hydroxymethylbilane => Uroporphyrinogen III. Hydroxymethylbilane <=> Uroporphyrinogen III + H2O (R03165, EC 4.2.1.75). Catalysed by uroporphyrinogen-III synthase: Tchl_1831.
7) Uroporphyrinogen III => Coproporphyrinogen III. Uroporphyrinogen III <=> Coproporphyrinogen III + 4 CO2 (R03197, EC 4.1.1.37). Catalysed by uroporphyrinogen decarboxylase: Tchl_3447.
8) Coproporphyrinogen III => Protoporphyrinogen IX. Coproporphyrinogen III + Oxygen <=> Protoporphyrinogen IX + 2 CO2 + 2 H2O (R03220, EC 1.3.3.3). Catalysed by coproporphyrinogen III oxidase: Tchl_1833. Alternatively: Coproporphyrinogen III + 2 S-Adenosyl-L-methionine <=> Protoporphyrinogen IX + 2 CO2 + 2 L-Methionine + 2 5'-Deoxyadenosine (R06895, EC 1.3.98.3). Catalysed by oxygen-independent coproporphyrinogen III oxidase: Tchl_3212.
9) Protoporphyrinogen IX => Protoporphyrin. Protoporphyrinogen IX + 3 Acceptor <=> Protoporphyrin + 3 Reduced acceptor (R12605, EC 1.3.99.-). Catalysed by protoporphyrinogen IX oxidase: Tchl_0475.
10) Protoporphyrin => Heme. Protoporphyrin + Fe2+ <=> Heme + 2 H+ (R00310, EC 4.98.1.1). Catalysed by protoporphyrin/coproporphyrin ferrochelatase: Tchl_2961.

Cobalamin biosynthesis, cobyrinate a,c-diamide => cobalamin (module M00122, complete in this genome)
1) Cob(II)yrinate a,c diamide => Adenosyl cobyrinate a,c diamide. 2 ATP + 2 Cob(II)yrinate a,c diamide + [Reduced NADPH---hemoprotein reductase] <=> 2 Triphosphate + 2 Adenosyl cobyrinate a,c diamide + [Oxidized NADPH---hemoprotein reductase] (R12184, EC 2.5.1.17). Catalysed by cob(I)alamin adenosyltransferase: Tchl_3295; cob(I)alamin adenosyltransferase: Tchl_1245.
2) Adenosyl cobyrinate a,c diamide => Adenosyl cobyrinate hexaamide. Adenosyl cobyrinate a,c diamide + 4 L-Glutamine + 4 ATP + 4 H2O <=> Adenosyl cobyrinate hexaamide + 4 L-Glutamate + 4 Orthophosphate + 4 ADP (R05225, EC 6.3.5.10). Catalysed by adenosylcobyric acid synthase: Tchl_0469.
3) Adenosyl cobyrinate hexaamide => Adenosyl cobinamide. ATP + Adenosyl cobyrinate hexaamide + (R)-1-Aminopropan-2-ol <=> ADP + Orthophosphate + Adenosyl cobinamide (R07302, EC 6.3.1.10). Catalysed by cobalamin biosynthesis protein CobC: Tchl_0467; adenosylcobinamide-phosphate synthase: Tchl_2533, Tchl_0468.
4) Adenosyl cobinamide => Adenosyl cobinamide phosphate. Adenosyl cobinamide + ATP <=> Adenosyl cobinamide phosphate + ADP (R05221, EC 2.7.1.156). Catalysed by adenosylcobinamide kinase / adenosylcobinamide-phosphate guanylyltransferase: Tchl_1241. Alternatively: Adenosyl cobinamide + GTP <=> Adenosyl cobinamide phosphate + GDP (R06558, EC 2.7.1.156). Catalysed by adenosylcobinamide kinase / adenosylcobinamide-phosphate guanylyltransferase: Tchl_1241.
  Alternative to steps 3-4: Adenosyl cobyrinate hexaamide => Adenosyl cobinamide phosphate. Adenosyl cobyrinate hexaamide + D-1-Aminopropan-2-ol O-phosphate + ATP <=> Adenosyl cobinamide phosphate + ADP + Orthophosphate (R06529, EC 6.3.1.10). Catalysed by cobalamin biosynthesis protein CobC: Tchl_0467; adenosylcobinamide-phosphate synthase: Tchl_2533, Tchl_0468.
5) Adenosyl cobinamide phosphate => Adenosine-GDP-cobinamide. Adenosyl cobinamide phosphate + GTP <=> Adenosine-GDP-cobinamide + Diphosphate (R05222, EC 2.7.7.62). Catalysed by adenosylcobinamide kinase / adenosylcobinamide-phosphate guanylyltransferase: Tchl_1241.
6) New starting compound: Dimethylbenzimidazole => N1-(5-Phospho-alpha-D-ribosyl)-5,6-dimethylbenzimidazole. Nicotinate D-ribonucleotide + Dimethylbenzimidazole <=> Nicotinate + N1-(5-Phospho-alpha-D-ribosyl)-5,6-dimethylbenzimidazole + H+ (R04148, EC 2.4.2.21). Catalysed by nicotinate-nucleotide--dimethylbenzimidazole phosphoribosyltransferase: Tchl_1239.
7) N1-(5-Phospho-alpha-D-ribosyl)-5,6-dimethylbenzimidazole => alpha-Ribazole. N1-(5-Phospho-alpha-D-ribosyl)-5,6-dimethylbenzimidazole + H2O <=> alpha-Ribazole + Orthophosphate (R04594, EC 3.1.3.73). Catalysed by alpha-ribazole phosphatase: Tchl_1230.
8) Adenosine-GDP-cobinamide + alpha-Ribazole => Cobamide coenzyme. Cobamide coenzyme + GMP <=> Adenosine-GDP-cobinamide + alpha-Ribazole (R05223, EC 2.7.8.26). Catalysed by adenosylcobinamide-GDP ribazoletransferase: Tchl_1237.

Cobalamin biosynthesis, anaerobic, uroporphyrinogen III => sirohydrochlorin => cobyrinate a,c-diamide (module M00924, partly present)
1) Uroporphyrinogen III => Precorrin 2. 2 S-Adenosyl-L-methionine + Uroporphyrinogen III <=> 2 S-Adenosyl-L-homocysteine + Precorrin 2 (R03194, EC 2.1.1.107). Catalysed by uroporphyrin-III C-methyltransferase: Tchl_2590.
2) Precorrin 2 => Sirohydrochlorin. Reaction R03947. No gene is listed for this step.
3) Sirohydrochlorin => Cobalt-sirohydrochlorin. Sirohydrochlorin + Cobalt ion <=> Cobalt-sirohydrochlorin + 2 H+ (R05807, EC 4.99.1.3). Catalysed by sirohydrochlorin cobaltochelatase: Tchl_1784, Tchl_1254.
4) Cobalt-sirohydrochlorin => Cobalt-factor III. Cobalt-sirohydrochlorin + S-Adenosyl-L-methionine <=> Cobalt-factor III + S-Adenosyl-L-homocysteine (R05808, EC 2.1.1.151). Catalysed by precorrin-2/cobalt-factor-2 C20-methyltransferase: Tchl_1250.
5) Cobalt-factor III => Cobalt-precorrin 4. S-Adenosyl-L-methionine + Cobalt-factor III + Reduced acceptor <=> S-Adenosyl-L-homocysteine + Cobalt-precorrin 4 + Acceptor (R11580, EC 2.1.1.272). Catalysed by precorrin-3B C17-methyltransferase / cobalt-factor III methyltransferase: Tchl_1248.
6) Cobalt-precorrin 4 => Cobalt-precorrin 5A. Cobalt-precorrin 4 + S-Adenosyl-L-methionine <=> Cobalt-precorrin 5A + S-Adenosyl-L-homocysteine (R05810, EC 2.1.1.271). Catalysed by precorrin-4/cobalt-precorrin-4 C11-methyltransferase: Tchl_1255.
7) Cobalt-precorrin 5A => Cobalt-precorrin 5B. Cobalt-precorrin 5A + H2O <=> Cobalt-precorrin 5B + Acetaldehyde (R07772, EC 3.7.1.12). Catalysed by cobalt-precorrin 5A hydrolase: Tchl_1249.
8) Cobalt-precorrin 5B => Cobalt-precorrin 6. Cobalt-precorrin 5B + S-Adenosyl-L-methionine <=> Cobalt-precorrin 6 + S-Adenosyl-L-homocysteine (R07773, EC 2.1.1.195). Catalysed by cobalt-precorrin-5B (C1)-methyltransferase: Tchl_1252.
9) Cobalt-precorrin 6 => Cobalt-dihydro-precorrin 6. Reaction R05812. No gene is listed for this step.
10) Cobalt-dihydro-precorrin 6 => Cobalt-precorrin 7. Cobalt-dihydro-precorrin 6 + S-Adenosyl-L-methionine <=> Cobalt-precorrin 7 + S-Adenosyl-L-homocysteine + CO2 (R07774, EC 2.1.1.196). Catalysed by precorrin-6B C5,15-methyltransferase / cobalt-precorrin-6B C5,C15-methyltransferase: Tchl_1251.
11) Cobalt-precorrin 7 => Cobalt-precorrin 8. Cobalt-precorrin 7 + S-Adenosyl-L-methionine <=> Cobalt-precorrin 8 + S-Adenosyl-L-homocysteine (R07775, EC 2.1.1.289). Catalysed by precorrin-6B C5,15-methyltransferase / cobalt-precorrin-6B C5,C15-methyltransferase: Tchl_1251.
12) Cobalt-precorrin 8 <=> Cobyrinate (R05814, EC 5.4.99.60). Catalysed by precorrin-8X/cobalt-precorrin-8 methylmutase: Tchl_1253.
13) Cobyrinate => Cob(II)yrinate a,c diamide. Cobyrinate + 2 L-Glutamine + 2 ATP + 2 H2O <=> Cob(II)yrinate a,c diamide + 2 L-Glutamate + 2 ADP + 2 Orthophosphate (R05815, EC 6.3.5.11). Catalysed by cobyrinic acid a,c-diamide synthase: Tchl_1247.

Cobalamin biosynthesis, aerobic, uroporphyrinogen III => precorrin 2 => cobyrinate a,c-diamide (module M00925, partly present)
1) Uroporphyrinogen III => Precorrin 2. Reaction R03194 (Tchl_2590), as in step 1 of module M00924.
2) Precorrin 2 => Precorrin 3A. S-Adenosyl-L-methionine + Precorrin 2 <=> S-Adenosyl-L-homocysteine + Precorrin 3A + H+ (R03948, EC 2.1.1.130). Catalysed by precorrin-2/cobalt-factor-2 C20-methyltransferase: Tchl_1250.
3) Precorrin 3A => Precorrin 3B. Reaction R05217. No gene is listed for this step.
4) Precorrin 3B => Precorrin 4. S-Adenosyl-L-methionine + Precorrin 3B <=> S-Adenosyl-L-homocysteine + Precorrin 4 (R05180, EC 2.1.1.131). Catalysed by precorrin-3B C17-methyltransferase / cobalt-factor III methyltransferase: Tchl_1248.
5) Precorrin 4 => Precorrin 5. S-Adenosyl-L-methionine + Precorrin 4 <=> S-Adenosyl-L-homocysteine + Precorrin 5 (R05181, EC 2.1.1.133). Catalysed by precorrin-4/cobalt-precorrin-4 C11-methyltransferase: Tchl_1255.
6) Precorrin 5 => Precorrin 6X. Reaction R05219. No gene is listed for this step.
7) Precorrin 6X => Precorrin 6Y. Reaction R05150. No gene is listed for this step.
8) Precorrin 6Y => Precorrin 8X. 2 S-Adenosyl-L-methionine + Precorrin 6Y <=> 2 S-Adenosyl-L-homocysteine + Precorrin 8X + CO2 (R05149, EC 2.1.1.132). Catalysed by precorrin-6B C5,15-methyltransferase / cobalt-precorrin-6B C5,C15-methyltransferase: Tchl_1251.
9) Precorrin 8X <=> Hydrogenobyrinate (R05177, EC 5.4.99.61). Catalysed by precorrin-8X/cobalt-precorrin-8 methylmutase: Tchl_1253.
10) Hydrogenobyrinate => Hydrogenobyrinate a,c diamide. Hydrogenobyrinate + 2 L-Glutamine + 2 ATP + 2 H2O <=> Hydrogenobyrinate a,c diamide + 2 Orthophosphate + 2 L-Glutamate + 2 ADP (R05224, EC 6.3.5.9). Catalysed by cobyrinic acid a,c-diamide synthase: Tchl_1247.
11) Hydrogenobyrinate a,c diamide => Cob(II)yrinate a,c diamide. Hydrogenobyrinate a,c diamide + Cobalt ion + ATP + H2O <=> Cob(II)yrinate a,c diamide + Orthophosphate + ADP + H+ (R05227, EC 6.6.1.2). Catalysed by cobaltochelatase CobS: Tchl_2361; cobaltochelatase CobT: Tchl_2362.

Further reactions
  Coproporphyrin III => Fe-coproporphyrin III. Fe-coproporphyrin III + 2 H+ <=> Coproporphyrin III + Fe2+ (R11329, EC 4.99.1.9). Catalysed by protoporphyrin/coproporphyrin ferrochelatase: Tchl_2961.
  Siroheme => 12,18-Didecarboxysiroheme. Siroheme <=> 12,18-Didecarboxysiroheme + 2 CO2 (R12000, EC 4.1.1.111). Catalysed by siroheme decarboxylase: Tchl_2598, Tchl_2599, Tchl_2597.
  Cob(I)yrinate a,c diamide => Adenosyl cobyrinate a,c diamide. Cob(I)yrinate a,c diamide + ATP <=> Adenosyl cobyrinate a,c diamide + Triphosphate (R05220, EC 2.5.1.17). Catalysed by cob(I)alamin adenosyltransferase: Tchl_3295; cob(I)alamin adenosyltransferase: Tchl_1245.
  Uroporphyrinogen I => Coproporphyrinogen I. Uroporphyrinogen I <=> Coproporphyrinogen I + 4 CO2 (R04972, EC 4.1.1.37). Catalysed by uroporphyrinogen decarboxylase: Tchl_3447.
  Fe2+ => Fe3+. Oxygen + 4 Fe2+ + 4 H+ <=> 4 Fe3+ + 2 H2O (R00078, EC 1.16.3.1). Catalysed by bacterioferritin: Tchl_1654.
  Heme => Heme O. Heme + H2O + trans,trans-Farnesyl diphosphate <=> Heme O + Diphosphate (R07411, EC 2.5.1.141). Catalysed by heme o synthase: Tchl_0675.
  Heme O => Heme A. Heme O + H2O + 2 Acceptor <=> Heme A + 2 Reduced acceptor (R07412, EC 1.17.99.9). Catalysed by heme a synthase: Tchl_0674.
  Dihydro-heme d1 => Heme d1. Dihydro-heme d1 + Acceptor <=> Heme d1 + Reduced acceptor (R12698). Catalysed by dihydro-heme d1 dehydrogenase: Tchl_2601.
  Cob(I)alamin => Cobamide coenzyme. ATP + Cob(I)alamin <=> Triphosphate + Cobamide coenzyme (R01492, EC 2.5.1.17). Catalysed by cob(I)alamin adenosyltransferase: Tchl_3295; cob(I)alamin adenosyltransferase: Tchl_1245.
  Cobinamide => Adenosyl cobinamide. ATP + Cobinamide <=> Triphosphate + Adenosyl cobinamide (R07268, EC 2.5.1.17). Catalysed by cob(I)alamin adenosyltransferase: Tchl_3295; cob(I)alamin adenosyltransferase: Tchl_1245.

Modules complete in this genome
  Heme biosynthesis, plants and bacteria, glutamate => heme (M00121)
  Cobalamin biosynthesis, cobyrinate a,c-diamide => cobalamin (M00122)
